Organism: Physcomitrium patens
Source: MapMan bin assignment (PLAZA 5.0)

Subgroup 1 (1):
- LOC112289290 (uncharacterized LOC112289290)

MapMan bin: Multi-process regulation > Rop-GTPase regulatory system > ROP GTPase effector activities
Identifier: 27.4.5
Parent bin: Multi-process regulation > Rop-GTPase regulatory system
Child terms with annotated genes: Multi-process regulation > Rop-GTPase regulatory system > ROP GTPase effector activities > GTPase effector (RIC) (1)
